Dimethylallyl diphosphate biosynthesis in Leucobacter komagatae

Class: Isoprenoid biosynthesis. Proteins placed by automatic annotation (unreviewed entries).

Sub-pathway: dimethylallyl diphosphate from (2E)-4-hydroxy-3-methylbutenyl diphosphate
Step 1 of 1: 4-hydroxy-3-methylbut-2-enyl diphosphate reductase (EC 1.17.7.4). Genes: ispH (SD72_03585, A0A0D0IR01), ispH (FB468_3300, A0A542XY54)
  dimethylallyl diphosphate + 2 oxidized [2Fe-2S]-[ferredoxin] + H2O = (2E)-4-hydroxy-3-methylbut-2-enyl diphosphate + 2 reduced [2Fe-2S]-[ferredoxin] + 2 H(+) [RHEA:24825]
  isopentenyl diphosphate + 2 oxidized [2Fe-2S]-[ferredoxin] + H2O = (2E)-4-hydroxy-3-methylbut-2-enyl diphosphate + 2 reduced [2Fe-2S]-[ferredoxin] + 2 H(+) [RHEA:24488]
